MapMan bin: RNA processing > organelle machinery > pre-mRNA splicing > mitochondrial RNA splicing > group-II intron splicing > splicing factor (mCSF)
Species: Erigeron canadensis
Database: MapMan bin assignment (PLAZA 5.0)
Identifier: 16.11.4.2.1.8
Parent bin: RNA processing > organelle machinery > pre-mRNA splicing > mitochondrial RNA splicing > group-II intron splicing

Genes assigned to this bin (2):
- ECA233G2880
- ECA246G4814
